L-nicotianamine biosynthesis

Organism: Rosa multiflora
Source: RmultifloraCyc enzyme list, placed on PMN pathways by enzyme name (computationally predicted pathway/genome database)

Reactions in order:
1. S-adenosyl-L-methionine => 3 H+ + L-nicotianamine + 3 S-methyl-5'-thioadenosine (EC 2.5.1.43; 2.5.1.43-RXN)
   enzyme: nicotianamine synthase, encoded by RMU_SC0000488.1_G000004, RMU_SC0001136.1_G000077, RMU_SC0001565.1_G000052, RMU_SC0008058.1_G000003, RMU_CO8364683.1_G000001

Genes (5): RMU_SC0000488.1_G000004, RMU_SC0001136.1_G000077, RMU_SC0001565.1_G000052, RMU_SC0008058.1_G000003, RMU_CO8364683.1_G000001

Identifier: PWY-5957
Synonyms: NA biosynthesis
Pathway class: Secondary Metabolite Biosynthesis
Evidence in the reference record: experimental
References: PMID 14690510

Summary (from the reference record of this pathway):
L-nicotianamine (NA) is ubiquitous throughout the plant kingdom acting as general chelator and is implicated in the maintenance of Fe homeostasis. Several studies have shown that L-nicotianamine is involved in long distance transport of metal ions and is directly associated with the regulation of metal transfer within cells [PMID 12782722]. L-nicotianamine is present in all plant organs but is never secreted out. Thus, NA has a physiological role in iron-trafficking internally [PMID 10069850]. Studies with transgenic Nicotiana tabacum plants have shown that L-nicotianamine affects flower morphogenesis at very low concentrations, normal flower development requires higher NA concentrations. L-nicotianamine and iron are required for normal flower development [PMID 12782722].
